Protein modification > methylation
Lonicera japonica, MapMan bin assignment (PLAZA 5.0)

Identifier: 18.10
Parent bin: Protein modification
Child terms with annotated genes: Protein modification > methylation > glutamate O-carboxy-methyltransferase (1); Protein modification > methylation > type-I arginine N-methyltransferase (PRMT10) (1); Protein modification > methylation > type-II arginine N-methyltransferase (PRMT7) (1); Protein modification > methylation > protein-S-isoprenylcysteine O-carboxy-methyltransferase (3)

Protein modification > methylation > glutamate O-carboxy-methyltransferase (1):
Lj9A610G58

Protein modification > methylation > type-I arginine N-methyltransferase (PRMT10) (1):
- Lj7A634G25

Protein modification > methylation > type-II arginine N-methyltransferase (PRMT7) (1):
- Lj8C262G4

Protein modification > methylation > protein-S-isoprenylcysteine O-carboxy-methyltransferase (3):
- Lj6P714T12
- Lj6P708T54
- Lj3P847T27
